NAD(+) biosynthesis in Sporanaerobacter acetigenes DSM 13106

Class: Cofactor biosynthesis. Proteins placed by automatic annotation (unreviewed entries).

Sub-pathway: nicotinate D-ribonucleotide from nicotinate
Step 1 of 1: nicotinate phosphoribosyltransferase (EC 6.3.4.21). Genes: SAMN02745180_01056 (A0A1M5VU20)
  5-phospho-alpha-D-ribose 1-diphosphate + nicotinate + ATP + H2O = nicotinate beta-D-ribonucleotide + ADP + phosphate + diphosphate [RHEA:36163]

Sub-pathway: deamido-NAD(+) from nicotinate D-ribonucleotide
Step 1 of 1: nicotinate-nucleotide adenylyltransferase (EC 2.7.7.18). Genes: nadD (SAMN02745180_00784, A0A1M5UVD8)
  nicotinate beta-D-ribonucleotide + ATP + H(+) = deamido-NAD(+) + diphosphate [RHEA:22860]

Sub-pathway: NAD(+) from deamido-NAD(+) (ammonia route)
Step 1 of 1: NAD(+) synthase (EC 6.3.1.5). Genes: nadE (SAMN02745180_00186, A0A1M5SIY4), nadE (SAMN02745180_00682, A0A1M5UKP7)
  deamido-NAD(+) + NH4(+) + ATP = AMP + diphosphate + NAD(+) + H(+) [RHEA:21188]
